A KEGG organism pathway
Organism: Kocuria flava (Prokaryotes > Bacteria > Actinomycetota > Kocuria)
Projected from a reference pathway through KEGG orthologs, so not all of it need apply to this organism.

Reaction sequence 1
Step 1: L-Aspartate => 4-Phospho-L-aspartate. ATP + L-Aspartate <=> ADP + 4-Phospho-L-aspartate (R00480, EC 2.7.2.4). Catalysed by aspartate kinase: AS188_00640.
Step 2: 4-Phospho-L-aspartate => L-Aspartate 4-semialdehyde. L-Aspartate 4-semialdehyde + Orthophosphate + NADP+ <=> 4-Phospho-L-aspartate + NADPH + H+ (R02291, EC 1.2.1.11). Catalysed by aspartate-semialdehyde dehydrogenase: AS188_14255.
Step 3: L-Aspartate 4-semialdehyde <=> L-Homoserine. L-Homoserine + NAD+ <=> L-Aspartate 4-semialdehyde + NADH + H+ (R01773, EC 1.1.1.3). Catalysed by homoserine dehydrogenase: AS188_12805. Alternatively: L-Homoserine + NADP+ <=> L-Aspartate 4-semialdehyde + NADPH + H+ (R01775, EC 1.1.1.3). Catalysed by homoserine dehydrogenase: AS188_12805.
Step 4: L-Homoserine => O-Phospho-L-homoserine. ATP + L-Homoserine <=> ADP + O-Phospho-L-homoserine (R01771, EC 2.7.1.39). Catalysed by homoserine kinase: AS188_12795.
Step 5: O-Phospho-L-homoserine => L-Threonine. O-Phospho-L-homoserine + H2O <=> L-Threonine + Orthophosphate (R01466, EC 4.2.3.1). Catalysed by threonine synthase: AS188_12800.

Reaction sequence 2
Step 1: Choline => Betaine aldehyde. Choline + Oxygen <=> Betaine aldehyde + Hydrogen peroxide (R01022, EC 1.1.3.17). Catalysed by choline oxidase: AS188_03705.
Step 2: Betaine aldehyde => Betaine. Betaine aldehyde + NAD+ + H2O <=> Betaine + NADH + 2 H+ (R02565, EC 1.2.1.8). Catalysed by betaine-aldehyde dehydrogenase: AS188_01805, AS188_03700. Alternatively: Betaine aldehyde + NADP+ + H2O <=> Betaine + NADPH + 2 H+ (R02566, EC 1.2.1.8). Catalysed by betaine-aldehyde dehydrogenase: AS188_01805, AS188_03700. Alternatively: Betaine aldehyde + Oxygen + H2O <=> Betaine + Hydrogen peroxide (R08211, EC 1.1.3.17). Catalysed by choline oxidase: AS188_03705.

Reaction sequence 3
Step 1: 3-Phospho-D-glycerate <=> 3-Phosphonooxypyruvate. 3-Phospho-D-glycerate + NAD+ <=> 3-Phosphonooxypyruvate + NADH + H+ (R01513, EC 1.1.1.95). Catalysed by D-3-phosphoglycerate dehydrogenase / 2-oxoglutarate reductase: AS188_05455.
Step 2: 3-Phosphonooxypyruvate <=> O-Phospho-L-serine. O-Phospho-L-serine + 2-Oxoglutarate <=> 3-Phosphonooxypyruvate + L-Glutamate (R04173, EC 2.6.1.52). Catalysed by phosphoserine aminotransferase: AS188_06630.
Step 3: O-Phospho-L-serine => L-Serine. O-Phospho-L-serine + H2O <=> L-Serine + Orthophosphate (R00582, EC 3.1.3.3). Catalysed by phosphoserine phosphatase: AS188_09800.

Reaction sequence 4
Step 1: Glycine + Lipoylprotein <=> [Protein]-S8-aminomethyldihydrolipoyllysine + CO2 (R03425, EC 1.4.4.2). Catalysed by glycine cleavage system P protein (glycine dehydrogenase): AS188_00350, AS188_14140.
Step 2: [Protein]-S8-aminomethyldihydrolipoyllysine + Tetrahydrofolate <=> Dihydrolipoylprotein + 5,10-Methylenetetrahydrofolate + Ammonia (R04125, EC 2.1.2.10). Catalysed by glycine cleavage system T protein (aminomethyltransferase): AS188_00355, AS188_14135.
Step 3: Dihydrolipoylprotein => Lipoylprotein. Dihydrolipoylprotein + NAD+ <=> Lipoylprotein + NADH + H+ (R03815, EC 1.8.1.4). Catalysed by dihydrolipoyl dehydrogenase: AS188_09125.
Step 4: From the substrate of step 2: Glycine + Tetrahydrofolate => Ammonia + 5,10-Methylenetetrahydrofolate. Glycine + Tetrahydrofolate + NAD+ <=> 5,10-Methylenetetrahydrofolate + Ammonia + CO2 + NADH + H+ (R01221, EC 1.4.1.27). Catalysed by glycine cleavage system P protein (glycine dehydrogenase): AS188_00350, AS188_14140; dihydrolipoyl dehydrogenase: AS188_09125; glycine cleavage system T protein (aminomethyltransferase): AS188_00355, AS188_14135; glycine cleavage system H protein: AS188_00360, AS188_08850.

Reaction sequence 5 (genes listed for only part of it)
Step 1: Betaine => N,N-Dimethylglycine. Reaction R13016. No gene is listed for this step.
Step 2: N,N-Dimethylglycine => Sarcosine. N,N-Dimethylglycine + Tetrahydrofolate + Oxygen <=> Sarcosine + 5,10-Methylenetetrahydrofolate + Hydrogen peroxide (R01564, EC 1.5.3.10). Catalysed by dimethylglycine oxidase: AS188_03570.
Step 3: Sarcosine => Glycine. Sarcosine + H2O + Oxygen <=> Glycine + Formaldehyde + Hydrogen peroxide (R00610, EC 1.5.3.1). Catalysed by sarcosine oxidase, subunit alpha: AS188_03545; sarcosine oxidase, subunit beta: AS188_03535; sarcosine oxidase, subunit delta: AS188_03540; sarcosine oxidase, subunit gamma: AS188_03550. Alternatively: Sarcosine + Tetrahydrofolate + Oxygen <=> Glycine + 5,10-Methylenetetrahydrofolate + Hydrogen peroxide (R12967, EC 1.5.3.24). Catalysed by sarcosine oxidase, subunit alpha: AS188_03545; sarcosine oxidase, subunit beta: AS188_03535; sarcosine oxidase, subunit delta: AS188_03540; sarcosine oxidase, subunit gamma: AS188_03550.
Step 4: Glycine <=> L-Serine. 5,10-Methylenetetrahydrofolate + Glycine + H2O <=> Tetrahydrofolate + L-Serine (R00945, EC 2.1.2.1). Catalysed by glycine hydroxymethyltransferase: AS188_00365, AS188_03530, AS188_06915.
Step 5: L-Serine => Pyruvate. L-Serine <=> Pyruvate + Ammonia (R00220, EC 4.3.1.17, 4.3.1.19). Catalysed by L-serine dehydratase: AS188_00370, AS188_03555; threonine dehydratase: AS188_07060.

Further reactions
* Ectoine => N(alpha)-Acetyl-L-2,4-diaminobutyrate. Ectoine + H2O <=> N(alpha)-Acetyl-L-2,4-diaminobutyrate (R09800, EC 3.5.4.44). Catalysed by ectoine hydrolase: AS188_01275.
* 5-Hydroxyectoine <=> (2S,3S)-2-Acetamido-3-hydroxy-4-aminobutyrate. 5-Hydroxyectoine + H2O <=> (2S,3S)-2-Acetamido-3-hydroxy-4-aminobutyrate (R13638, EC 3.5.4.44). Catalysed by ectoine hydrolase: AS188_01275.
* L-Threonine <=> Glycine. L-Threonine <=> Glycine + Acetaldehyde (R00751, EC 4.1.2.48). Catalysed by threonine aldolase: AS188_01680, AS188_02150.
* Creatine => Sarcosine. Creatine + H2O <=> Sarcosine + Urea (R01566, EC 3.5.3.3). Catalysed by creatinase: AS188_03515.
* Glycine <=> L-Allothreonine. L-Allothreonine <=> Glycine + Acetaldehyde (R06171, EC 4.1.2.48). Catalysed by threonine aldolase: AS188_01680, AS188_02150.
* L-Threonine => 2-Oxobutanoate. L-Threonine <=> 2-Oxobutanoate + Ammonia (R00996, EC 4.3.1.19). Catalysed by threonine dehydratase: AS188_07060.
* L-Serine => L-Tryptophan. L-Serine + Indoleglycerol phosphate <=> L-Tryptophan + D-Glyceraldehyde 3-phosphate + H2O (R02722, EC 4.2.1.20). Catalysed by tryptophan synthase alpha chain: AS188_09425; tryptophan synthase beta chain: AS188_09420.
* D-Glycerate => 2-Phospho-D-glycerate. D-Glycerate + ATP <=> 2-Phospho-D-glycerate + ADP (R08572, EC 2.7.1.165). Catalysed by glycerate 2-kinase: AS188_04890, AS188_10190.
* 2-Phospho-D-glycerate <=> 3-Phospho-D-glycerate (R01518, EC 5.4.2.11). Catalysed by 2,3-bisphosphoglycerate-dependent phosphoglycerate mutase: AS188_06330.

The pathway described above: Glycine, serine and threonine metabolism - Kocuria flava
KEGG pathway kfv00260
Class: Metabolism > Amino acid metabolism

Serine is derived from 3-phospho-D-glycerate, an intermediate of glycolysis, and glycine is derived from serine. Threonine is an essential amino acid, which animals cannot synthesize. In bacteria and plants, threonine is derived from aspartate.

Modules complete in this genome
* Serine biosynthesis, glycerate-3P => serine (M00020)
* Threonine biosynthesis, aspartate => homoserine => threonine (M00018)
* Betaine biosynthesis, choline => betaine (M00555)
* Glycine cleavage system (M00621)
